Organism: Roseovarius faecimaris. Proteins placed by automatic annotation (unreviewed entries).

Sub-pathway: AMP from IMP
Step 1 of 2: adenylosuccinate synthase (EC 6.3.4.4). Genes: purA (EI983_06050, A0A6I6ILN7)
  IMP + L-aspartate + GTP = N(6)-(1,2-dicarboxyethyl)-AMP + GDP + phosphate + 2 H(+) [RHEA:15753]
Step 2 of 2: adenylosuccinate lyase (EC 4.3.2.2). Genes: EI983_09550 (A0A6I6IN24)
  N(6)-(1,2-dicarboxyethyl)-AMP = fumarate + AMP [RHEA:16853]
  (2S)-2-[5-amino-1-(5-phospho-beta-D-ribosyl)imidazole-4-carboxamido]succinate = 5-amino-1-(5-phospho-beta-D-ribosyl)imidazole-4-carboxamide + fumarate [RHEA:23920]

Pathway: AMP biosynthesis via de novo pathway (purine metabolism) in Roseovarius faecimaris.
